L-leucine biosynthesis in Inquilinus limosus

Class: Amino-acid biosynthesis. Proteins placed by automatic annotation (unreviewed entries).

Sub-pathway: L-leucine from 3-methyl-2-oxobutanoate
Step 1 of 4: 2-isopropylmalate synthase (EC 2.3.3.13). Genes: leuA (BWR60_10510, A0A211ZPM7)
  3-methyl-2-oxobutanoate + acetyl-CoA + H2O = (2S)-2-isopropylmalate + CoA + H(+) [RHEA:21524]
Step 2 of 4: 3-isopropylmalate dehydratase (EC 4.2.1.33). Genes: leuD (BWR60_33235, A0A211Z055), leuC (BWR60_19105, A0A211ZKA4), BWR60_03120 (A0A211ZTY8), leuC (BWR60_03150, A0A211ZTZ2), leuC (BWR60_03125, A0A211ZU30), leuD (BWR60_03155, A0A211ZU76)
  (2R,3S)-3-isopropylmalate = (2S)-2-isopropylmalate [RHEA:32287]
Step 3 of 4: 3-isopropylmalate dehydrogenase (EC 1.1.1.85). Genes: leuB (BWR60_33240, A0A211Z066), leuB (BWR60_03160, A0A211ZU13)
  (2R,3S)-3-isopropylmalate + NAD(+) = 4-methyl-2-oxopentanoate + CO2 + NADH [RHEA:32271]
Step 4 of 4: branched-chain-amino-acid transaminase (EC 2.6.1.42). Genes: ilvE (BWR60_05900, A0A211ZSM1)
  L-isoleucine + 2-oxoglutarate = (S)-3-methyl-2-oxopentanoate + L-glutamate [RHEA:24801]
  L-valine + 2-oxoglutarate = 3-methyl-2-oxobutanoate + L-glutamate [RHEA:24813]
  L-leucine + 2-oxoglutarate = 4-methyl-2-oxopentanoate + L-glutamate [RHEA:18321]
